A KEGG organism pathway
Organism: Candidatus Electrothrix aestuarii (Prokaryotes > Bacteria > Thermodesulfobacteriota > Electrothrix)
Projected from a reference pathway through KEGG orthologs, so not all of it need apply to this organism.
Only part of this genome's gene assignments is listed here.

## Genes
  ligA (Q3M24_07510): DNA ligase (NAD+) [K01972; EC 6.5.1.2]
  polA (Q3M24_05260): DNA polymerase I [K02335; EC 2.7.7.7]
  Q3M24_18130: ATP-dependent helicase [K03657; EC 5.6.2.4]
  uvrA (Q3M24_02490): excinuclease ABC subunit A [K03701]
  uvrB (Q3M24_15565): excinuclease ABC subunit B [K03702]
  uvrC (Q3M24_07705): excinuclease ABC subunit C [K03703]
  mfd (Q3M24_08620): transcription-repair coupling factor (superfamily II helicase) [K03723; EC 5.6.2.4]

This pathway is Nucleotide excision repair - Candidatus Electrothrix aestuarii.
KEGG pathway eaj03420
Class: Genetic Information Processing > Replication and repair
